Ubiquinone biosynthesis in Stutzerimonas stutzeri ATCC 17588 = LMG 11199

Class: Cofactor biosynthesis. Proteins placed by automatic annotation (unreviewed entries).

Member: chorismate lyase (EC 4.1.3.40). Genes: ubiC (PSTAB_0460, F8H7U8)
  chorismate = 4-hydroxybenzoate + pyruvate [RHEA:16505]
Member: 4-hydroxybenzoate polyprenyltransferase (EC 2.5.1.39). Genes: ubiA (PSTAB_0459, F8H7U7)
  all-trans-octaprenyl diphosphate + 4-hydroxybenzoate = 4-hydroxy-3-(all-trans-octaprenyl)benzoate + diphosphate [RHEA:27782]
Member: 2-methoxy-6-polyprenyl-1,4-benzoquinol methylase (EC 2.1.1.201); demethylmenaquinone methyltransferase (EC 2.1.1.163). Genes: ubiE (PSTAB_0371, F8H6Y7)
  a 2-methoxy-6-(all-trans-polyprenyl)benzene-1,4-diol + S-adenosyl-L-methionine = a 5-methoxy-2-methyl-3-(all-trans-polyprenyl)benzene-1,4-diol + S-adenosyl-L-homocysteine + H(+) [RHEA:28286]
  a 2-demethylmenaquinol + S-adenosyl-L-methionine = a menaquinol + S-adenosyl-L-homocysteine + H(+) [RHEA:42640]
Member: 4-hydroxy-3-polyprenylbenzoate decarboxylase (EC 4.1.1.98). Genes: ubiD (PSTAB_0581, F8H8M6)
  a 4-hydroxy-3-(all-trans-polyprenyl)benzoate + H(+) = a 2-(all-trans-polyprenyl)phenol + CO2 [RHEA:41680]
Member: 3-demethylubiquinol 3-O-methyltransferase (EC 2.1.1.64); 2-polyprenyl-6-hydroxyphenol methylase (EC 2.1.1.222). Genes: ubiG (PSTAB_2203, F8H032)
  a 3-demethylubiquinol + S-adenosyl-L-methionine = a ubiquinol + S-adenosyl-L-homocysteine + H(+) [RHEA:44380]
  a 3-(all-trans-polyprenyl)benzene-1,2-diol + S-adenosyl-L-methionine = a 2-methoxy-6-(all-trans-polyprenyl)phenol + S-adenosyl-L-homocysteine + H(+) [RHEA:31411]
Member: 3-demethoxyubiquinol 3-hydroxylase (EC 1.14.99.60). Genes: coq7 (PSTAB_0645, F8H9A0)
  a 5-methoxy-2-methyl-3-(all-trans-polyprenyl)benzene-1,4-diol + AH2 + O2 = a 3-demethylubiquinol + A + H2O [RHEA:50908]
Other members. Genes: ubiT (PSTAB_3485, F8H0C8), ubiV (PSTAB_3486, F8H0C9), ubiU (PSTAB_3487, F8H0D0), ubiF (PSTAB_4032, F8H5V7), ubiH (PSTAB_4034, F8H5V9), ubiB (PSTAB_0369, F8H6Y5), ubiJ (PSTAB_0370, F8H6Y6), ubiK (PSTAB_0538, A0A4P1S8X6)
